EMBL GEMs Pseudoalteromonas translucida KMM 520: Amino Acid Metabolism
Organism: Pseudoalteromonas translucida KMM 520
3 reactions and 3 genes.
The model file names no subsystems; reactions are grouped by the subsystem or pathway that their identifiers have in BiGG, VMH, KEGG or MetaCyc, so a group may be only a fragment of its pathway.

reaction | equation | compartment | EC | gene rule | PMID
ALAD_L: L-alanine dehydrogenase | L-Alanine + H2O + Nicotinamide adenine dinucleotide -> H+ + Nicotinamide adenine dinucleotide - reduced + Ammonium + Pyruvate | cytosol | 1.4.1.1 | WP_058373541.1 | -
ORNTAC: Ornithine transacetylase | N2-Acetyl-L-ornithine + L-Glutamate <-> N-Acetyl-L-glutamate + Ornithine | cytosol | 2.3.1.35 | WP_058374036.1 | -
STPT1: Phosphoserine:homoserine phosphotransferase | L-Homoserine + O-Phospho-L-serine -> O-Phospho-L-homoserine + L-Serine | cytosol | - | WP_058372304.1 | -

Genes: WP_058373541.1, WP_058374036.1, WP_058372304.1